glycerophosphodiester degradation

Organism: Thellungiella parvula
Source: TparvulaCyc enzyme list, placed on PMN pathways by enzyme name (computationally predicted pathway/genome database)

Identifier: PWY-6952
Pathway class: Glycerol Degradation
Linked pathways: glycerone phosphate -> glycolysis I (from glucose 6-phosphate)
Evidence in the reference record: experimental

Summary (from the reference record of this pathway):
Escherichia coli K12 possesses two systems the salvage of glycerophosphoryl diesters, the Glp system and the Ugp system.

In the Glp system, the glpQ gene encodes a periplasmic glycerophosphoryl diester phosphodiesterase (periplasmic GDP) which hydrolyzes deacylated phospholipids to an alcohol and sn-glycerol 3-phosphate. The latter is then transported into the cell by the GlpT transporter. Periplasmic GDP is specific for the glycerophospho- moiety of the substrate, while the alcohol can be any one of several alcohols. This provides the cell with the capability of channeling a wide variety of glycerophosphodiesters into the glpQT-encoded dissimilatory system.

In the Ugp system the diesters are hydrolyzed during transport at the cytoplasmic side of the inner membrane to sn-glycerol 3-phosphate and an alcohol by a cytoplasmic GDP, an enzyme encoded by the ugpQ gene. The Ugp system is induced when the cells are starved for inorganic phospate, which is generates phosphate by the system [PMID 1851953].

In Escherichia coli sn-glycerol 3-phosphate can be further metabolized to glycerone phosphate by either of two membrane-bound enzymes, depending on the growth conditions. The presumed role of this process is the salvage of glycerol and glycerol phosphates generated by the breakdown of phospholipids and triacylglycerol. Under aerobic conditions, a homodimeric aerobic glycerol-3-P dehydrogenase (encoded by the glpD gene) is produced, which can accept either oxygen or nitrate as the electron acceptor [PMID 340460]. Under anaerobic conditions, a different glycerol-3-P dehydrogenase is preferentially expressed. This tri-heteromeric protein complex, which is encoded by the glpACB operon, channels the electrons from sn-glycerol 3-phosphate to either fumarate or nitrate [PMID 3286606].

Reactions in order:
1. an sn-glycerol 3-phosphate + H2O => an alcohol + sn-glycerol 3-phosphate + H+ (EC 3.1.4.46; GLYCPDIESTER-RXN)
   enzyme: glycerophosphoryl diester phosphodiesterase, encoded by TP3G18520, TP6G34910, TP4G25620, TP4G25630, TP7G00820, TP7G03770, TP5G21900, TP5G21930, TP7G24660, TP5G26500, TP5G29390, TP2G08110, TP3G00070, TP_UN0870_001, TP6G17360
2. an electron-transfer quinone + sn-glycerol 3-phosphate [in] => an electron-transfer quinol + glycerone phosphate [in] (EC 1.1.5.3; RXN-15745; location: inner membrane (sensu Gram-negative Bacteria))
   no enzyme is linked to this step in the database

Genes (15): TP3G18520, TP6G34910, TP4G25620, TP4G25630, TP7G00820, TP7G03770, TP5G21900, TP5G21930, TP7G24660, TP5G26500, TP5G29390, TP2G08110, TP3G00070, TP_UN0870_001, TP6G17360
